# Phytohormone action > gibberellin > biosynthesis > ent-kaurene oxidase

Organism: Lolium perenne
Source: MapMan bin assignment (PLAZA 5.0)

Genes assigned to this bin (1):
- V3.Lp_chr7_0.1G190

Identifier: 11.6.1.3
Parent bin: Phytohormone action > gibberellin > biosynthesis
